One subsystem of EMBL GEMs Altererythrobacter troitsensis JCM 17037, a genome-scale metabolic model of Altererythrobacter troitsensis JCM 17037: 3 reactions and 3 genes.
The model file names no subsystems; reactions are grouped by the subsystem or pathway that their identifiers have in BiGG, VMH, KEGG or MetaCyc, so a group may be only a fragment of its pathway.

- H2O + Trans-2-Methylbut-2-enoyl-CoA <-> (S)-3-Hydroxy-2-methylbutyryl-CoA in the cytosol. 2 Methylprop 2 enoyl CoA  2 Methylbut 2 enoyl CoA (EC 4.2.1.17), encoded by WP_057884231.1.
- NAD+ + (S)-3-Hydroxy-2-methylbutyryl-CoA <-> H+ + NADH + 2-Methyl-3-acetoacetyl-CoA in the cytosol. 3 hydroxyacyl CoA dehydrogenase  2 Methylacetoacetyl CoA (EC 1.1.1.35), no gene assigned.
- CoA + 2-Methyl-3-acetoacetyl-CoA -> Acetyl-CoA + Propanoyl-CoA in the cytosol. 2-Methylacetyl-CoA thiolase (EC 2.3.1.9), encoded by WP_057882049.1 or WP_057883501.1.

Subsystem: Valine, leucine and isoleucine degradation